(R)-mevalonate biosynthesis in Fistulifera solaris

Class: Metabolic intermediate biosynthesis. Proteins placed by automatic annotation (unreviewed entries).

Sub-pathway: (R)-mevalonate from acetyl-CoA
Step 3 of 3: hydroxymethylglutaryl-CoA reductase (NADPH) (EC 1.1.1.34). Genes: FisN_7Lh284 (A0A1Z5JRB7), FisN_7Hh284 (A0A1Z5KS57)
  (R)-mevalonate + 2 NADP(+) + CoA = (3S)-3-hydroxy-3-methylglutaryl-CoA + 2 NADPH + 2 H(+) [RHEA:15989]
